1-deoxy-D-xylulose 5-phosphate biosynthesis in Nocardioides caeni

Class: Metabolic intermediate biosynthesis. Proteins placed by automatic annotation (unreviewed entries).

Sub-pathway: 1-deoxy-D-xylulose 5-phosphate from D-glyceraldehyde 3-phosphate and pyruvate
Step 1 of 1: 1-deoxy-D-xylulose-5-phosphate synthase (EC 2.2.1.7). Genes: dxs (E9934_03295, A0A4V4HLK9)
  D-glyceraldehyde 3-phosphate + pyruvate + H(+) = 1-deoxy-D-xylulose 5-phosphate + CO2 [RHEA:12605]
